LPS O-antigen biosynthesis in Arsukibacterium ikkense

Class: Bacterial outer membrane biogenesis. Proteins placed by automatic annotation (unreviewed entries).

Member: dTDP-4-dehydrorhamnose reductase (EC 1.1.1.133). Genes: WG68_03405 (A0A0M2V976)
  dTDP-beta-L-rhamnose + NADP(+) = dTDP-4-dehydro-beta-L-rhamnose + NADPH + H(+) [RHEA:21796]
Member: UDP-N-acetylglucosamine--undecaprenyl-phosphate N-acetylglucosaminephosphotransferase (EC 2.7.8.33). Genes: wecA (WG68_11070, A0A0M2V345)
  di-trans,octa-cis-undecaprenyl phosphate + UDP-N-acetyl-alpha-D-glucosamine = N-acetyl-alpha-D-glucosaminyl-di-trans,octa-cis-undecaprenyl diphosphate + UMP [RHEA:28090]
